Nutrient uptake > nitrogen assimilation > ammonium assimilation > glutamine synthetase activities > cytosolic glutamine synthetase (GLN1)
Zostera marina, MapMan bin assignment (PLAZA 5.0)

Identifier: 25.1.4.1.1
Parent bin: Nutrient uptake > nitrogen assimilation > ammonium assimilation > glutamine synthetase activities

Genes assigned to this bin (3):
- Zosma03g21040
- Zosma04g21920
- Zosma04g21940
